One subsystem of EMBL GEMs Streptomyces davawensis JCM 4913, a genome-scale metabolic model of Streptomyces davawensis JCM 4913: 6 reactions and 3 genes.
The model file names no subsystems; reactions are grouped by the subsystem or pathway that their identifiers have in BiGG, VMH, KEGG or MetaCyc, so a group may be only a fragment of its pathway.

1. Mevalonate kinase  atp, EC 2.7.1.36
   ATP + R Mevalonate -> ADP + H+ + R 5 Phosphomevalonate  (cytosol)
   Genes: WP_015662655.1

2. Phosphomevalonate kinase, EC 2.7.4.2
   ATP + R 5 Phosphomevalonate -> ADP + R 5 Diphosphomevalonate  (cytosol)
   Genes: WP_015662657.1

3. Diphosphomevalonate decarboxylase, EC 4.1.1.33
   ATP + R 5 Diphosphomevalonate -> ADP + CO2 + Isopentenyl diphosphate + Phosphate  (cytosol)
   Genes: WP_015662656.1

4. Mevalonate kinase  ctp, EC 2.7.1.36
   CTP + R Mevalonate -> CDP + H+ + R 5 Phosphomevalonate  (cytosol)
   Genes: WP_015662655.1

5. Mevalonate kinase  gtp, EC 2.7.1.36
   GTP + R Mevalonate -> GDP + H+ + R 5 Phosphomevalonate  (cytosol)
   Genes: WP_015662655.1

6. Mevalonate kinase  utp, EC 2.7.1.36
   UTP + R Mevalonate -> H+ + UDP + R 5 Phosphomevalonate  (cytosol)
   Genes: WP_015662655.1

Genes: WP_015662656.1, WP_015662655.1, WP_015662657.1

Subsystem: Sterol Biosynthesis